Organism: Asparagus officinalis
Source: MapMan bin assignment (PLAZA 5.0)

Factor (1):
evm.TU.AsparagusV1_09.1507.V1.1

Factor (1):
evm.TU.AsparagusV1_10.967.V1.1

Factor (1):
evm.TU.AsparagusV1_07.2408.V1.1

Factor (1):
evm.TU.AsparagusV1_03.3121.V1.1

MapMan bin: Photosynthesis > photophosphorylation > cytochrome b6/f complex > assembly > CCB cytochrome b6 maturation system (system IV)
Identifier: 1.1.2.9.1
Parent bin: Photosynthesis > photophosphorylation > cytochrome b6/f complex > assembly
Child terms with annotated genes: Photosynthesis > photophosphorylation > cytochrome b6/f complex > assembly > CCB cytochrome b6 maturation system (system IV) > assembly factor (CCB1) (1); Photosynthesis > photophosphorylation > cytochrome b6/f complex > assembly > CCB cytochrome b6 maturation system (system IV) > assembly factor (CCB2) (1); Photosynthesis > photophosphorylation > cytochrome b6/f complex > assembly > CCB cytochrome b6 maturation system (system IV) > assembly factor (CCB3) (1); Photosynthesis > photophosphorylation > cytochrome b6/f complex > assembly > CCB cytochrome b6 maturation system (system IV) > assembly factor (CCB4) (1)
